Organism: Corynebacterium renale. Proteins placed by automatic annotation (unreviewed entries).

Sub-pathway: UDP from UMP (UMPK route)
Step 1 of 1: UMP kinase (EC 2.7.4.22). Genes: pyrH (ATK06_1611, A0A2A9DRF9)
  UMP + ATP = UDP + ADP [RHEA:24400]

Pathway: CTP biosynthesis via de novo pathway (pyrimidine metabolism) in Corynebacterium renale.
